MapMan bin: Cellular respiration > glycolysis > cytosolic glycolysis > phosphofructokinase activities
Species: Eragrostis curvula
Database: MapMan bin assignment (PLAZA 5.0)
Identifier: 2.1.1.1
Parent bin: Cellular respiration > glycolysis > cytosolic glycolysis
Child terms with annotated genes: Cellular respiration > glycolysis > cytosolic glycolysis > phosphofructokinase activities > ATP-dependent phosphofructokinase (3); Cellular respiration > glycolysis > cytosolic glycolysis > phosphofructokinase activities > pyrophosphate-dependent phosphofructokinase (6)

Cellular respiration > glycolysis > cytosolic glycolysis > phosphofructokinase activities > ATP-dependent phosphofructokinase (3):
EJB05_33112, EJB05_36739, PFK

Cellular respiration > glycolysis > cytosolic glycolysis > phosphofructokinase activities > pyrophosphate-dependent phosphofructokinase (6):
EJB05_45449, PFP-BETA, EJB05_42485, PFP-ALPHA, EJB05_45444, EJB05_52867
